# Protein biosynthesis > organelle machinery > mitochondrial ribosome > large ribosomal subunit proteome > component mtRPL14

Organism: Triticum turgidum
Source: MapMan bin assignment (PLAZA 5.0)

Genes assigned to this bin (4):
TRITD2Bv1G251110 TRITD5Bv1G013130 TRITD2Av1G283360 TRITD5Av1G014200

Identifier: 17.7.1.1.13
Parent bin: Protein biosynthesis > organelle machinery > mitochondrial ribosome > large ribosomal subunit proteome
